A KEGG organism pathway
Organism: Treponema rectale (Prokaryotes > Bacteria > Spirochaetota > Treponema)
The steps and any description are KEGG's general ones. This genome's genes are matched to them by orthology.

Genes:
- DYE49_06055: undecaprenyl/decaprenyl-phosphate alpha-N-acetylglucosaminyl 1-phosphate transferase [K02851; EC 2.7.8.33, 2.7.8.35]
- DYE49_05385: MBOAT family protein [K19294]
- DYE49_02800: serine acetyltransferase [K00640; EC 2.3.1.30]

The pathway described above: Exopolysaccharide biosynthesis - Treponema rectale
KEGG pathway trc00543
Class: Metabolism > Glycan biosynthesis and metabolism

Extracellular polysaccharides or exopolysaccharides (EPS) are diverse macromolecules synthesized by microorganisms and secreted into the surrounding environment. Major parts of biofilms for bacterial communities are formed by exopolysaccharides, such as colonic acid, alginate, Psl polysaccharide, poly-N-acetyl-glucosamine and vibrio polysaccharide. Other examples of EPSs include amylovoran and stewartan in plant-pathogenic bacteria, as well as industrially used xanthan.
